Organism: Mus musculus (translated from human by orthology)
Evidence: text mining, prediction, high-throughput screens or automatic expansion of pathway diagrams; not curated as such by hand

Text-mined or predicted regulation:
1. Gsk3b (Glycogen synthase kinase-3 beta) acts on [this gene product] [NetworKIN; PMID 17570479]
2. Mapk1 (Mitogen-activated protein kinase 1) acts on [this gene product] [NetworKIN; PMID 17570479]
3. Mapk14 (Mitogen-activated protein kinase 14) acts on [this gene product] [NetworKIN; PMID 17570479]
4. Foxn1 (Forkhead box protein N1) induces transcription of [this gene product] [ExTRI; PMID 20693977, 23444401]
5. Egr2 (E3 SUMO-protein ligase EGR2) induces transcription of [this gene product] [ExTRI; PMID 22302795]
6. Ezh2 (Histone-lysine N-methyltransferase EZH2) induces transcription of [this gene product] [ExTRI; PMID 23624931]
7. Gata3 (Trans-acting T-cell-specific transcription factor GATA-3) induces transcription of [this gene product] [ExTRI; PMID 23471993]
8. Jun (Transcription factor Jun) induces transcription of [this gene product] [ExTRI; PMID 22302795]
9. Zfhx4 induces transcription of [this gene product] [ExTRI; PMID 24440720]
10. Transcription factors without a cited paper, each regulates transcription of [this gene product]: Cebpa, E2f1, E2f4, Ets1, Hnf4a, Sox2, Tfap2c, Znf263 [PAZAR, DoRothEA confidence D]; Ctcf [ARACNe-GTEx, ENCODE-distal, PAZAR, DoRothEA confidence D]; E2f5, Elf1, Glyr1, Klf1, Maz, Prdm14, Smad5, Thap1, Zfp644, Znf740 [ReMap, DoRothEA confidence D]; Egr1 [PAZAR, ReMap, DoRothEA confidence B]; Rad21 [ENCODE-distal]
11. Phosphorylation at Ser1528 by Cdk2 [KEA; PMID 17570479]; Gsk3b [KEA; PMID 17570479]; Mapk1 [KEA; PMID 17570479]; Mapk14 [KEA; PMID 17570479]
12. Phosphorylation at Ser1530 by Cdk2 [KEA; PMID 17570479]

Target: Chd4
Identifier: Q6PDQ2
Protein name: ATP-dependent chromatin remodeler CHD4